Translation factors in Planctopirus limnophila DSM 3776

Genome GCF_000092105.1 (Planctomycetota); 12 of 21 orthologous groups present.

- SUI1, Translation initiation factor 1 (eIF-1/SUI1) (COG0023): PLIM_RS00135 (WP_013108308.1, 120 aa)
- TufA, Translation elongation factor EF-Tu, a GTPase (COG0050): PLIM_RS02285 (WP_013108716.1, 398 aa)
- Pth, Peptidyl-tRNA hydrolase (COG0193; EC 3.1.1.29): PLIM_RS13505 (WP_013110883.1, 191 aa)
  an N-acyl-L-alpha-aminoacyl-tRNA + H2O = an N-acyl-L-amino acid + a tRNA + H(+)
- PrfA, Protein chain release factor RF1 (COG0216): PLIM_RS04800 (WP_013109197.1, 363 aa)
- Efp, Translation elongation factor P (EF-P)/translation initiation factor 5A (eIF-5A) (COG0231): PLIM_RS09835 (WP_013110159.1, 189 aa)
- Tsf, Translation elongation factor EF-Ts (COG0264): PLIM_RS16410 (WP_013111438.1, 278 aa)
- InfC, Translation initiation factor IF-3 (COG0290): PLIM_RS12890 (WP_110766423.1, 163 aa)
- InfA, Translation initiation factor IF-1 (COG0361): PLIM_RS21260 (WP_013112376.1, 72 aa)
- FusA, Translation elongation factor EF-G, a GTPase (COG0480): PLIM_RS02490 (WP_013108755.1, 691 aa), PLIM_RS11155 (WP_013110423.1, 710 aa)
- InfB, Translation initiation factor IF-2, a GTPase (COG0532): PLIM_RS13170 (WP_013110814.1, 1031 aa)
- PrfB, Protein chain release factor PrfB (COG1186): PLIM_RS07055 (WP_013109633.1, 151 aa), PLIM_RS12140 (WP_013110611.1, 372 aa), PLIM_RS22395 (WP_196349527.1, 201 aa)
- eRF1, Peptide chain release factor 1 (eRF1) (COG1503): PLIM_RS20775 (WP_013112281.1, 371 aa)
Not found in this genome: SUI2 (COG1093), GCD2 (COG1184), GCD7 (COG1601), TIF6 (COG1976), EFB1 (COG2092), SelB (COG3276), PrfC (COG4108), TEF1 (COG5256), GCD11 (COG5257)
